TFE3: predicted functional interactions
Reactome functional interaction network. Organism: Homo sapiens.

TFE3 has a predicted functional interaction (classifier score) with EWSR1 (0.96), HDAC5 (0.89), KLF12 (0.96), KLF16 (0.96), KLF3 (0.89), KLF5 (0.89), KLF8 (0.96), NEDD8 (0.89), NEUROG2 (0.89), OLIG1 (0.89), POU5F1 (0.92), RRAGC (0.91), SMARCC1 (0.89), SOX2 (0.91), TFEB (0.98), TFEC (0.92), TRIM28 (0.91).